Organism: Aurantiacibacter xanthus. Proteins placed by automatic annotation (unreviewed entries).

Member: pyruvate, water dikinase (EC 2.7.9.2). Genes: D2V17_11550 (A0A3A1P700)
  pyruvate + ATP + H2O = phosphoenolpyruvate + AMP + phosphate + 2 H(+) [RHEA:11364]
Member: glucose-6-phosphate isomerase (EC 5.3.1.9). Genes: pgi (D2V17_04670, A0A3A1P8S2)
  alpha-D-glucose 6-phosphate = beta-D-fructose 6-phosphate [RHEA:11816]
Member: triose-phosphate isomerase (EC 5.3.1.1). Genes: tpiA (D2V17_04170, A0A3A1PA65)
  D-glyceraldehyde 3-phosphate = dihydroxyacetone phosphate [RHEA:18585]
Member: phosphoenolpyruvate carboxykinase (ATP) (EC 4.1.1.49). Genes: pckA (D2V17_02050, A0A3A1PGT2)
  oxaloacetate + ATP = phosphoenolpyruvate + ADP + CO2 [RHEA:18617]

Pathway: gluconeogenesis (carbohydrate biosynthesis) in Aurantiacibacter xanthus.
